Organism: Chlamydomonas reinhardtii
Source: MapMan bin assignment (MapMan 3, JGI v5.5)

Subgroup 1 (1):
CHLRE_06g251500v5

MapMan bin: polyamine metabolism > synthesis > spermine synthase;polyamine metabolism
Parent bin: polyamine metabolism > synthesis
Child terms with annotated genes: polyamine metabolism > synthesis > spermine synthase;polyamine metabolism > synthesis (1)
